L-tryptophan biosynthesis in Sphingobium chlorophenolicum L-1

Class: Amino-acid biosynthesis. Proteins placed by automatic annotation (unreviewed entries).

Sub-pathway: L-tryptophan from chorismate
Step 1 of 5: anthranilate synthase (EC 4.1.3.27). Genes: trpE (Sphch_1263, F6EW73)
  chorismate + L-glutamine = anthranilate + pyruvate + L-glutamate + H(+) [RHEA:21732]
Step 2 of 5: anthranilate phosphoribosyltransferase (EC 2.4.2.18). Genes: trpD (Sphch_1738, F6F0I8)
  N-(5-phospho-beta-D-ribosyl)anthranilate + diphosphate = 5-phospho-alpha-D-ribose 1-diphosphate + anthranilate [RHEA:11768]
Step 3 of 5: phosphoribosylanthranilate isomerase (EC 5.3.1.24). Genes: trpF (Sphch_0668, F6EYX1)
  N-(5-phospho-beta-D-ribosyl)anthranilate = 1-(2-carboxyphenylamino)-1-deoxy-D-ribulose 5-phosphate [RHEA:21540]
Step 4 of 5: indole-3-glycerol-phosphate synthase (EC 4.1.1.48). Genes: trpC (Sphch_1739, F6F0I9)
  1-(2-carboxyphenylamino)-1-deoxy-D-ribulose 5-phosphate + H(+) = (1S,2R)-1-C-(indol-3-yl)glycerol 3-phosphate + CO2 + H2O [RHEA:23476]
Step 5 of 5: tryptophan synthase (EC 4.2.1.20). Genes: trpA (Sphch_0666, F6EYW9), trpB (Sphch_0667, F6EYX0)
  (1S,2R)-1-C-(indol-3-yl)glycerol 3-phosphate + L-serine = D-glyceraldehyde 3-phosphate + L-tryptophan + H2O [RHEA:10532]
